Lipoprotein biosynthesis (diacylglyceryl transfer) in Schumannella luteola

Class: Protein modification. Proteins placed by automatic annotation (unreviewed entries).

Member: phosphatidylglycerol--prolipoprotein diacylglyceryl transferase (EC 2.5.1.145). Genes: lgt (BJ979_002660, A0A852YFF8)
  L-cysteinyl-[prolipoprotein] + a 1,2-diacyl-sn-glycero-3-phospho-(1'-sn-glycerol) = an S-1,2-diacyl-sn-glyceryl-L-cysteinyl-[prolipoprotein] + sn-glycerol 1-phosphate + H(+) [RHEA:56712]
